# Quorum sensing - Lysobacter arenosi
KEGG pathway lare02024
Organism: Lysobacter arenosi (Prokaryotes > Bacteria > other Gammaproteobacteria > Lysobacter)
Projected from a reference pathway through KEGG orthologs, so not all of it need apply to this organism.
Only part of this genome's gene assignments is listed here.
Class: Cellular Processes > Cellular community - prokaryotes

Interactions and regulation (reference wiring, genes placed by orthology):
- Key: -> activation, -| inhibition, => induced expression, =| repressed expression, --- binding, -+- dissociation, ..> indirect effect, -/- lost interaction, ... state change.
- HIV01_004435 [ACSL] is linked to HIV01_004425 [rpfC] via cis-11-Methyl-2-dodecenoic acid

Genes:
- HIV01_008655: 3-deoxy-7-phosphoheptulonate synthase class II [K01626; EC 2.5.1.54]
- HIV01_010555: anthranilate synthase component I [K01657; EC 4.1.3.27]
- HIV01_010505: aminodeoxychorismate\/anthranilate synthase component II [K01658; EC 4.1.3.27]
- HIV01_012035: hypothetical protein [K01728; EC 4.2.2.2]
- HIV01_004435: long-chain fatty acid--CoA ligase [K01897; EC 6.2.1.3]
- secA (HIV01_009840): preprotein translocase subunit SecA [K03070; EC 7.4.2.8]
- secB (HIV01_014580): protein-export chaperone SecB [K03071]
- secE (HIV01_008855): preprotein translocase subunit SecE [K03073]
- secG (HIV01_003155): preprotein translocase subunit SecG [K03075]
- secY (HIV01_008690): preprotein translocase subunit SecY [K03076]
- ffh (HIV01_006960): signal recognition particle protein [K03106; EC 3.6.5.4]
- ftsY (HIV01_001200): signal recognition particle-docking protein FtsY [K03110]
- yajC (HIV01_001280): preprotein translocase subunit YajC [K03210]
- yidC (HIV01_014010): membrane protein insertase YidC [K03217]
- hfq (HIV01_007885): host factor-I protein [K03666]
- HIV01_004425: response regulator [K10715; EC 2.7.13.3]
- crp (HIV01_010470): CRP/FNR family transcriptional regulator, cyclic AMP receptor protein [K10914]
- ribD (HIV01_010050): bifunctional diaminohydroxyphosphoribosylaminopyrimidine deaminase\/5-amino-6-(5-phosphoribosylamino)uracil reductase RibD [K11752; EC 3.5.4.26, 1.1.1.193]
- HIV01_005935: MASE1 domain-containing protein [K20263; EC 2.7.13.3]
